Organism: Pseudosulfitobacter pseudonitzschiae. Proteins placed by automatic annotation (unreviewed entries).

Sub-pathway: menaquinol from 1,4-dihydroxy-2-naphthoate
Step 2 of 2: demethylmenaquinone methyltransferase (EC 2.1.1.163); 2-methoxy-6-polyprenyl-1,4-benzoquinol methylase (EC 2.1.1.201). Genes: ubiE (SUH3_10080, A0A073J3E6), ubiE (SULPSESMR1_03237, A0A221K4S8)
  a 2-demethylmenaquinol + S-adenosyl-L-methionine = a menaquinol + S-adenosyl-L-homocysteine + H(+) [RHEA:42640]
  a 2-methoxy-6-(all-trans-polyprenyl)benzene-1,4-diol + S-adenosyl-L-methionine = a 5-methoxy-2-methyl-3-(all-trans-polyprenyl)benzene-1,4-diol + S-adenosyl-L-homocysteine + H(+) [RHEA:28286]

Not placed at a step:
Other members. Genes: SUH3_00450 (A0A073J6C6), menC (SULPSESMR1_04811, A0A221K6N2)

Pathway: menaquinone biosynthesis (quinol/quinone metabolism) in Pseudosulfitobacter pseudonitzschiae.
